Pyruvate fermentation in Clostridium thermosuccinogenes

Class: Fermentation. Proteins placed by automatic annotation (unreviewed entries).

Sub-pathway: formate from pyruvate
Step 1 of 1: formate C-acetyltransferase (EC 2.3.1.54). Genes: pflB (CDQ84_04275, A0A2K2FQ16)
  formate + acetyl-CoA = pyruvate + CoA [RHEA:11844]
